Protein lipoylation via exogenous pathway in Bipolaris sorokiniana ND90Pr

Class: Protein modification. Proteins placed by automatic annotation (unreviewed entries).

Other members. Genes: COCSADRAFT_201285 (M2R6C2)
